# MELO3C014181 targets (part 2 of 2)

Organism: Cucumis melo
Source: PlantRegMap
Method: promoter scan with the factor's binding motif, no further support

Genes with the motif in their promoter, continued:
MELO3C012622, MELO3C012643, MELO3C012649, MELO3C012651, MELO3C012657, MELO3C012659, MELO3C012663, MELO3C012669, MELO3C012673, MELO3C012687, MELO3C012707, MELO3C012711, MELO3C012721, MELO3C012731, MELO3C012732, MELO3C012746, MELO3C012750, MELO3C012754, MELO3C012759, MELO3C012762, MELO3C012775, MELO3C012780, MELO3C012785, MELO3C012790, MELO3C012796,
MELO3C012805, MELO3C012818, MELO3C012820, MELO3C012823, MELO3C012832, MELO3C012834, MELO3C012844, MELO3C012850, MELO3C012871, MELO3C012922, MELO3C012925, MELO3C012926, MELO3C012932, MELO3C012976, MELO3C012988, MELO3C012995, MELO3C013014, MELO3C013015, MELO3C013026, MELO3C013041, MELO3C013043, MELO3C013058, MELO3C013061, MELO3C013065, MELO3C013088,
MELO3C013095, MELO3C013112, MELO3C013115, MELO3C013117, MELO3C013140, MELO3C013144, MELO3C013150, MELO3C013170, MELO3C013185, MELO3C013193, MELO3C013206, MELO3C013224, MELO3C013229, MELO3C013247, MELO3C013252, MELO3C013258, MELO3C013260, MELO3C013262, MELO3C013264, MELO3C013297, MELO3C013303, MELO3C013312, MELO3C013316, MELO3C013328, MELO3C013335,
MELO3C013342, MELO3C013351, MELO3C013366, MELO3C013368, MELO3C013378, MELO3C013382, MELO3C013404, MELO3C013406, MELO3C013415, MELO3C013436, MELO3C013438, MELO3C013443, MELO3C013452, MELO3C013475, MELO3C013480, MELO3C013483, MELO3C013487, MELO3C013490, MELO3C013494, MELO3C013496, MELO3C013501, MELO3C013513, MELO3C013520, MELO3C013523, MELO3C013549,
MELO3C013563, MELO3C013575, MELO3C013582, MELO3C013597, MELO3C013599, MELO3C013607, MELO3C013631, MELO3C013642, MELO3C013648, MELO3C013649, MELO3C013655, MELO3C013660, MELO3C013662, MELO3C013673, MELO3C013674, MELO3C013678, MELO3C013679, MELO3C013691, MELO3C013693, MELO3C013694, MELO3C013708, MELO3C013709, MELO3C013710, MELO3C013716, MELO3C013717,
MELO3C013718, MELO3C013727, MELO3C013748, MELO3C013755, MELO3C013766, MELO3C013783, MELO3C013784, MELO3C013800, MELO3C013806, MELO3C013810, MELO3C013817, MELO3C013821, MELO3C013864, MELO3C013876, MELO3C013882, MELO3C013883, MELO3C013884, MELO3C013886, MELO3C013891, MELO3C013907, MELO3C013933, MELO3C013939, MELO3C013941, MELO3C013955, MELO3C013966,
MELO3C013990, MELO3C014015, MELO3C014018, MELO3C014046, MELO3C014056, MELO3C014070, MELO3C014081, MELO3C014096, MELO3C014111, MELO3C014123, MELO3C014124, MELO3C014151, MELO3C014159, MELO3C014165, MELO3C014168, MELO3C014171, MELO3C014174, MELO3C014182, MELO3C014188, MELO3C014209, MELO3C014265, MELO3C014267, MELO3C014269, MELO3C014280, MELO3C014286,
MELO3C014296, MELO3C014304, MELO3C014314, MELO3C014330, MELO3C014347, MELO3C014409, MELO3C014422, MELO3C014423, MELO3C014424, MELO3C014428, MELO3C014430, MELO3C014433, MELO3C014434, MELO3C014438, MELO3C014478, MELO3C014479, MELO3C014486, MELO3C014489, MELO3C014490, MELO3C014491, MELO3C014507, MELO3C014508, MELO3C014509, MELO3C014542, MELO3C014552,
MELO3C014556, MELO3C014557, MELO3C014564, MELO3C014574, MELO3C014578, MELO3C014586, MELO3C014596, MELO3C014598, MELO3C014612, MELO3C014614, MELO3C014615, MELO3C014621, MELO3C014656, MELO3C014686, MELO3C014711, MELO3C014719, MELO3C014723, MELO3C014758, MELO3C014760, MELO3C014794, MELO3C014801, MELO3C014804, MELO3C014815, MELO3C014819, MELO3C014830,
MELO3C014831, MELO3C014834, MELO3C014867, MELO3C014872, MELO3C014876, MELO3C014877, MELO3C014880, MELO3C014906, MELO3C014916, MELO3C014922, MELO3C014935, MELO3C014954, MELO3C014981, MELO3C014986, MELO3C015020, MELO3C015030, MELO3C015031, MELO3C015038, MELO3C015041, MELO3C015043, MELO3C015060, MELO3C015074, MELO3C015082, MELO3C015102, MELO3C015107,
MELO3C015108, MELO3C015117, MELO3C015120, MELO3C015145, MELO3C015169, MELO3C015170, MELO3C015172, MELO3C015192, MELO3C015206, MELO3C015211, MELO3C015218, MELO3C015226, MELO3C015229, MELO3C015230, MELO3C015236, MELO3C015290, MELO3C015293, MELO3C015297, MELO3C015302, MELO3C015306, MELO3C015307, MELO3C015329, MELO3C015352, MELO3C015358, MELO3C015361,
MELO3C015385, MELO3C015407, MELO3C015411, MELO3C015412, MELO3C015418, MELO3C015433, MELO3C015436, MELO3C015446, MELO3C015447, MELO3C015451, MELO3C015457, MELO3C015459, MELO3C015461, MELO3C015484, MELO3C015486, MELO3C015498, MELO3C015507, MELO3C015516, MELO3C015521, MELO3C015529, MELO3C015535, MELO3C015540, MELO3C015543, MELO3C015549, MELO3C015550,
MELO3C015561, MELO3C015562, MELO3C015566, MELO3C015583, MELO3C015594, MELO3C015601, MELO3C015609, MELO3C015613, MELO3C015630, MELO3C015637, MELO3C015662, MELO3C015675, MELO3C015690, MELO3C015705, MELO3C015710, MELO3C015712, MELO3C015713, MELO3C015726, MELO3C015729, MELO3C015738, MELO3C015764, MELO3C015768, MELO3C015777, MELO3C015785, MELO3C015817,
MELO3C015827, MELO3C015835, MELO3C015844, MELO3C015851, MELO3C015859, MELO3C015864, MELO3C015868, MELO3C015876, MELO3C015880, MELO3C015927, MELO3C015934, MELO3C015943, MELO3C015945, MELO3C015946, MELO3C015947, MELO3C015962, MELO3C015983, MELO3C015984, MELO3C015989, MELO3C015991, MELO3C015997, MELO3C016005, MELO3C016006, MELO3C016007, MELO3C016018,
MELO3C016049, MELO3C016057, MELO3C016067, MELO3C016079, MELO3C016090, MELO3C016103, MELO3C016105, MELO3C016110, MELO3C016129, MELO3C016157, MELO3C016160, MELO3C016162, MELO3C016165, MELO3C016192, MELO3C016203, MELO3C016215, MELO3C016221, MELO3C016226, MELO3C016231, MELO3C016242, MELO3C016244, MELO3C016247, MELO3C016262, MELO3C016263, MELO3C016267,
MELO3C016268, MELO3C016269, MELO3C016283, MELO3C016288, MELO3C016294, MELO3C016296, MELO3C016310, MELO3C016311, MELO3C016317, MELO3C016319, MELO3C016320, MELO3C016323, MELO3C016326, MELO3C016327, MELO3C016330, MELO3C016342, MELO3C016352, MELO3C016360, MELO3C016377, MELO3C016385, MELO3C016386, MELO3C016387, MELO3C016391, MELO3C016399, MELO3C016400,
MELO3C016403, MELO3C016437, MELO3C016458, MELO3C016459, MELO3C016485, MELO3C016496, MELO3C016529, MELO3C016552, MELO3C016563, MELO3C016565, MELO3C016591, MELO3C016601, MELO3C016606, MELO3C016607, MELO3C016613, MELO3C016618, MELO3C016629, MELO3C016631, MELO3C016641, MELO3C016646, MELO3C016654, MELO3C016658, MELO3C016671, MELO3C016672, MELO3C016673,
MELO3C016704, MELO3C016708, MELO3C016725, MELO3C016730, MELO3C016734, MELO3C016764, MELO3C016780, MELO3C016788, MELO3C016789, MELO3C016801, MELO3C016807, MELO3C016810, MELO3C016811, MELO3C016824, MELO3C016828, MELO3C016834, MELO3C016838, MELO3C016844, MELO3C016856, MELO3C016861, MELO3C016886, MELO3C016901, MELO3C016924, MELO3C016926, MELO3C016930,
MELO3C016931, MELO3C016941, MELO3C016942, MELO3C016947, MELO3C016961, MELO3C016962, MELO3C016963, MELO3C016998, MELO3C017009, MELO3C017018, MELO3C017020, MELO3C017022, MELO3C017026, MELO3C017030, MELO3C017040, MELO3C017044, MELO3C017049, MELO3C017050, MELO3C017073, MELO3C017132, MELO3C017134, MELO3C017147, MELO3C017189, MELO3C017190, MELO3C017193,
MELO3C017198, MELO3C017199, MELO3C017216, MELO3C017217, MELO3C017218, MELO3C017219, MELO3C017228, MELO3C017256, MELO3C017260, MELO3C017267, MELO3C017269, MELO3C017273, MELO3C017275, MELO3C017276, MELO3C017282, MELO3C017283, MELO3C017290, MELO3C017291, MELO3C017315, MELO3C017320, MELO3C017321, MELO3C017324, MELO3C017325, MELO3C017326, MELO3C017376,
MELO3C017377, MELO3C017384, MELO3C017385, MELO3C017396, MELO3C017399, MELO3C017402, MELO3C017417, MELO3C017423, MELO3C017431, MELO3C017438, MELO3C017448, MELO3C017468, MELO3C017471, MELO3C017473, MELO3C017474, MELO3C017511, MELO3C017512, MELO3C017523, MELO3C017528, MELO3C017544, MELO3C017551, MELO3C017553, MELO3C017556, MELO3C017568, MELO3C017590,
MELO3C017594, MELO3C017597, MELO3C017622, MELO3C017623, MELO3C017642, MELO3C017649, MELO3C017663, MELO3C017672, MELO3C017676, MELO3C017728, MELO3C017741, MELO3C017743, MELO3C017745, MELO3C017748, MELO3C017753, MELO3C017759, MELO3C017783, MELO3C017786, MELO3C017795, MELO3C017803, MELO3C017828, MELO3C017840, MELO3C017842, MELO3C017855, MELO3C017862,
MELO3C017863, MELO3C017870, MELO3C017878, MELO3C017890, MELO3C017896, MELO3C017908, MELO3C017925, MELO3C017928, MELO3C017946, MELO3C017948, MELO3C017949, MELO3C017955, MELO3C017956, MELO3C017967, MELO3C017971, MELO3C017973, MELO3C017988, MELO3C017993, MELO3C017998, MELO3C018043, MELO3C018047, MELO3C018059, MELO3C018063, MELO3C018067, MELO3C018080,
MELO3C018093, MELO3C018097, MELO3C018100, MELO3C018103, MELO3C018142, MELO3C018144, MELO3C018153, MELO3C018155, MELO3C018164, MELO3C018170, MELO3C018177, MELO3C018184, MELO3C018185, MELO3C018192, MELO3C018202, MELO3C018238, MELO3C018240, MELO3C018271, MELO3C018281, MELO3C018290, MELO3C018291, MELO3C018305, MELO3C018320, MELO3C018335, MELO3C018337,
MELO3C018346, MELO3C018350, MELO3C018358, MELO3C018362, MELO3C018378, MELO3C018380, MELO3C018382, MELO3C018422, MELO3C018434, MELO3C018435, MELO3C018439, MELO3C018440, MELO3C018447, MELO3C018456, MELO3C018462, MELO3C018470, MELO3C018488, MELO3C018491, MELO3C018519, MELO3C018520, MELO3C018552, MELO3C018572, MELO3C018583, MELO3C018585, MELO3C018587,
MELO3C018602, MELO3C018614, MELO3C018617, MELO3C018640, MELO3C018641, MELO3C018665, MELO3C018687, MELO3C018688, MELO3C018695, MELO3C018700, MELO3C018705, MELO3C018711, MELO3C018728, MELO3C018743, MELO3C018746, MELO3C018766, MELO3C018779, MELO3C018790, MELO3C018791, MELO3C018792, MELO3C018800, MELO3C018808, MELO3C018818, MELO3C018820, MELO3C018825,
MELO3C018837, MELO3C018852, MELO3C018893, MELO3C018899, MELO3C018900, MELO3C018909, MELO3C018915, MELO3C018921, MELO3C018957, MELO3C018967, MELO3C018968, MELO3C018998, MELO3C019017, MELO3C019033, MELO3C019038, MELO3C019050, MELO3C019068, MELO3C019085, MELO3C019102, MELO3C019110, MELO3C019111, MELO3C019122, MELO3C019124, MELO3C019149, MELO3C019153,
MELO3C019194, MELO3C019228, MELO3C019238, MELO3C019241, MELO3C019242, MELO3C019246, MELO3C019248, MELO3C019252, MELO3C019257, MELO3C019269, MELO3C019278, MELO3C019288, MELO3C019306, MELO3C019317, MELO3C019322, MELO3C019354, MELO3C019369, MELO3C019370, MELO3C019371, MELO3C019374, MELO3C019385, MELO3C019386, MELO3C019394, MELO3C019399, MELO3C019401,
MELO3C019435, MELO3C019468, MELO3C019510, MELO3C019515, MELO3C019516, MELO3C019524, MELO3C019528, MELO3C019536, MELO3C019546, MELO3C019549, MELO3C019551, MELO3C019570, MELO3C019576, MELO3C019585, MELO3C019597, MELO3C019607, MELO3C019626, MELO3C019635, MELO3C019644, MELO3C019649, MELO3C019683, MELO3C019684, MELO3C019708, MELO3C019718, MELO3C019731,
MELO3C019733, MELO3C019740, MELO3C019742, MELO3C019745, MELO3C019747, MELO3C019752, MELO3C019770, MELO3C019777, MELO3C019783, MELO3C019792, MELO3C019794, MELO3C019796, MELO3C019798, MELO3C019800, MELO3C019803, MELO3C019820, MELO3C019851, MELO3C019859, MELO3C019861, MELO3C019870, MELO3C019883, MELO3C019897, MELO3C019909, MELO3C019927, MELO3C019935,
MELO3C019940, MELO3C019953, MELO3C019970, MELO3C019976, MELO3C019986, MELO3C019993, MELO3C020007, MELO3C020014, MELO3C020025, MELO3C020043, MELO3C020050, MELO3C020060, MELO3C020061, MELO3C020068, MELO3C020069, MELO3C020074, MELO3C020079, MELO3C020087, MELO3C020109, MELO3C020110, MELO3C020129, MELO3C020150, MELO3C020153, MELO3C020163, MELO3C020193,
MELO3C020196, MELO3C020198, MELO3C020201, MELO3C020222, MELO3C020262, MELO3C020289, MELO3C020293, MELO3C020326, MELO3C020327, MELO3C020332, MELO3C020333, MELO3C020339, MELO3C020355, MELO3C020356, MELO3C020359, MELO3C020370, MELO3C020375, MELO3C020382, MELO3C020394, MELO3C020400, MELO3C020401, MELO3C020445, MELO3C020446, MELO3C020458, MELO3C020462,
MELO3C020467, MELO3C020505, MELO3C020506, MELO3C020521, MELO3C020522, MELO3C020529, MELO3C020543, MELO3C020544, MELO3C020547, MELO3C020552, MELO3C020558, MELO3C020572, MELO3C020596, MELO3C020598, MELO3C020611, MELO3C020614, MELO3C020618, MELO3C020630, MELO3C020631, MELO3C020633, MELO3C020634, MELO3C020638, MELO3C020655, MELO3C020660, MELO3C020666,
MELO3C020675, MELO3C020676, MELO3C020684, MELO3C020714, MELO3C020737, MELO3C020747, MELO3C020775, MELO3C020780, MELO3C020790, MELO3C020795, MELO3C020826, MELO3C020831, MELO3C020838, MELO3C020845, MELO3C020860, MELO3C020869, MELO3C020873, MELO3C020878, MELO3C020890, MELO3C020898, MELO3C020908, MELO3C020917, MELO3C020918, MELO3C020920, MELO3C020940,
MELO3C020941, MELO3C020948, MELO3C020949, MELO3C020950, MELO3C020953, MELO3C020964, MELO3C020981, MELO3C021010, MELO3C021014, MELO3C021029, MELO3C021034, MELO3C021039, MELO3C021062, MELO3C021068, MELO3C021073, MELO3C021080, MELO3C021089, MELO3C021094, MELO3C021128, MELO3C021151, MELO3C021167, MELO3C021174, MELO3C021206, MELO3C021209, MELO3C021221,
MELO3C021266, MELO3C021268, MELO3C021273, MELO3C021281, MELO3C021295, MELO3C021312, MELO3C021319, MELO3C021320, MELO3C021323, MELO3C021357, MELO3C021387, MELO3C021398, MELO3C021399, MELO3C021400, MELO3C021401, MELO3C021406, MELO3C021424, MELO3C021455, MELO3C021482, MELO3C021490, MELO3C021514, MELO3C021516, MELO3C021525, MELO3C021537, MELO3C021542,
MELO3C021548, MELO3C021549, MELO3C021559, MELO3C021605, MELO3C021606, MELO3C021613, MELO3C021652, MELO3C021656, MELO3C021657, MELO3C021661, MELO3C021680, MELO3C021682, MELO3C021693, MELO3C021699, MELO3C021706, MELO3C021710, MELO3C021731, MELO3C021732, MELO3C021748, MELO3C021751, MELO3C021754, MELO3C021756, MELO3C021762, MELO3C021792, MELO3C021794,
MELO3C021797, MELO3C021804, MELO3C021808, MELO3C021828, MELO3C021830, MELO3C021840, MELO3C021845, MELO3C021846, MELO3C021848, MELO3C021854, MELO3C021871, MELO3C021887, MELO3C021891, MELO3C021894, MELO3C021906, MELO3C021909, MELO3C021910, MELO3C021912, MELO3C021923, MELO3C021925, MELO3C021942, MELO3C021949, MELO3C021957, MELO3C021958, MELO3C021962,
MELO3C021964, MELO3C021989, MELO3C022005, MELO3C022008, MELO3C022013, MELO3C022028, MELO3C022048, MELO3C022049, MELO3C022056, MELO3C022057, MELO3C022066, MELO3C022075, MELO3C022076, MELO3C022090, MELO3C022091, MELO3C022097, MELO3C022113, MELO3C022117, MELO3C022147, MELO3C022200, MELO3C022223, MELO3C022226, MELO3C022233, MELO3C022250, MELO3C022251,
MELO3C022252, MELO3C022260, MELO3C022264, MELO3C022269, MELO3C022281, MELO3C022282, MELO3C022317, MELO3C022347, MELO3C022348, MELO3C022352, MELO3C022356, MELO3C022359, MELO3C022368, MELO3C022372, MELO3C022380, MELO3C022389, MELO3C022395, MELO3C022397, MELO3C022401, MELO3C022402, MELO3C022409, MELO3C022425, MELO3C022426, MELO3C022428, MELO3C022431,
MELO3C022472, MELO3C022475, MELO3C022497, MELO3C022505, MELO3C022507, MELO3C022508, MELO3C022512, MELO3C022513, MELO3C022532, MELO3C022547, MELO3C022555, MELO3C022562, MELO3C022563, MELO3C022566, MELO3C022571, MELO3C022572, MELO3C022576, MELO3C022578, MELO3C022595, MELO3C022607, MELO3C022611, MELO3C022621, MELO3C022628, MELO3C022629, MELO3C022641,
MELO3C022646, MELO3C022647, MELO3C022661, MELO3C022681, MELO3C022704, MELO3C022717, MELO3C022729, MELO3C022731, MELO3C022733, MELO3C022754, MELO3C022766, MELO3C022768, MELO3C022771, MELO3C022778, MELO3C022781, MELO3C022792, MELO3C022797, MELO3C022835, MELO3C022838, MELO3C022840, MELO3C022843, MELO3C022845, MELO3C022857, MELO3C022859, MELO3C022865,
MELO3C022869, MELO3C022873, MELO3C022878, MELO3C022886, MELO3C022903, MELO3C022905, MELO3C022906, MELO3C022922, MELO3C022950, MELO3C022956, MELO3C022963, MELO3C022967, MELO3C022969, MELO3C022973, MELO3C022982, MELO3C022991, MELO3C022998, MELO3C023008, MELO3C023012, MELO3C023019, MELO3C023025, MELO3C023026, MELO3C023031, MELO3C023036, MELO3C023038,
MELO3C023055, MELO3C023086, MELO3C023094, MELO3C023100, MELO3C023104, MELO3C023111, MELO3C023117, MELO3C023125, MELO3C023127, MELO3C023130, MELO3C023136, MELO3C023139, MELO3C023141, MELO3C023144, MELO3C023145, MELO3C023160, MELO3C023164, MELO3C023165, MELO3C023169, MELO3C023171, MELO3C023181, MELO3C023184, MELO3C023186, MELO3C023188, MELO3C023198,
MELO3C023215, MELO3C023218, MELO3C023241, MELO3C023253, MELO3C023256, MELO3C023257, MELO3C023266, MELO3C023267, MELO3C023271, MELO3C023289, MELO3C023290, MELO3C023301, MELO3C023304, MELO3C023305, MELO3C023306, MELO3C023309, MELO3C023326, MELO3C023334, MELO3C023344, MELO3C023353, MELO3C023356, MELO3C023362, MELO3C023377, MELO3C023388, MELO3C023395,
MELO3C023405, MELO3C023414, MELO3C023416, MELO3C023428, MELO3C023435, MELO3C023436, MELO3C023463, MELO3C023465, MELO3C023471, MELO3C023472, MELO3C023479, MELO3C023495, MELO3C023504, MELO3C023509, MELO3C023514, MELO3C023516, MELO3C023518, MELO3C023519, MELO3C023528, MELO3C023542, MELO3C023549, MELO3C023551, MELO3C023565, MELO3C023578, MELO3C023587,
MELO3C023589, MELO3C023598, MELO3C023603, MELO3C023605, MELO3C023616, MELO3C023626, MELO3C023629, MELO3C023633, MELO3C023634, MELO3C023636, MELO3C023643, MELO3C023652, MELO3C023655, MELO3C023663, MELO3C023671, MELO3C023679, MELO3C023680, MELO3C023741, MELO3C023750, MELO3C023761, MELO3C023765, MELO3C023773, MELO3C023776, MELO3C023784, MELO3C023786,
MELO3C023807, MELO3C023827, MELO3C023831, MELO3C023847, MELO3C023848, MELO3C023855, MELO3C023863, MELO3C023868, MELO3C023871, MELO3C023879, MELO3C023884, MELO3C023891, MELO3C023892, MELO3C023895, MELO3C023928, MELO3C023932, MELO3C023934, MELO3C023940, MELO3C023949, MELO3C023975, MELO3C023985, MELO3C023999, MELO3C024007, MELO3C024014, MELO3C024022,
MELO3C024026, MELO3C024027, MELO3C024031, MELO3C024038, MELO3C024060, MELO3C024062, MELO3C024071, MELO3C024075, MELO3C024091, MELO3C024096, MELO3C024097, MELO3C024113, MELO3C024118, MELO3C024129, MELO3C024130, MELO3C024131, MELO3C024134, MELO3C024141, MELO3C024143, MELO3C024144, MELO3C024145, MELO3C024155, MELO3C024173, MELO3C024180, MELO3C024203,
MELO3C024204, MELO3C024205, MELO3C024215, MELO3C024216, MELO3C024219, MELO3C024226, MELO3C024234, MELO3C024241, MELO3C024287, MELO3C024299, MELO3C024301, MELO3C024306, MELO3C024310, MELO3C024326, MELO3C024327, MELO3C024329, MELO3C024336, MELO3C024366, MELO3C024367, MELO3C024383, MELO3C024387, MELO3C024404, MELO3C024451, MELO3C024469, MELO3C024478,
MELO3C024484, MELO3C024496, MELO3C024500, MELO3C024504, MELO3C024506, MELO3C024530, MELO3C024535, MELO3C024537, MELO3C024541, MELO3C024570, MELO3C024577, MELO3C024587, MELO3C024594, MELO3C024609, MELO3C024615, MELO3C024622, MELO3C024653, MELO3C024658, MELO3C024664, MELO3C024665, MELO3C024693, MELO3C024720, MELO3C024722, MELO3C024737, MELO3C024739,
MELO3C024747, MELO3C024748, MELO3C024768, MELO3C024770, MELO3C024787, MELO3C024795, MELO3C024798, MELO3C024801, MELO3C024812, MELO3C024818, MELO3C024825, MELO3C024829, MELO3C024832, MELO3C024840, MELO3C024850, MELO3C024863, MELO3C024899, MELO3C024908, MELO3C024913, MELO3C024920, MELO3C024934, MELO3C024951, MELO3C024954, MELO3C024967, MELO3C024982,
MELO3C024989, MELO3C024990, MELO3C024992, MELO3C024994, MELO3C024996, MELO3C024999, MELO3C025014, MELO3C025023, MELO3C025032, MELO3C025055, MELO3C025075, MELO3C025083, MELO3C025085, MELO3C025100, MELO3C025121, MELO3C025136, MELO3C025137, MELO3C025138, MELO3C025140, MELO3C025141, MELO3C025145, MELO3C025152, MELO3C025160, MELO3C025165, MELO3C025166,
MELO3C025170, MELO3C025172, MELO3C025180, MELO3C025187, MELO3C025191, MELO3C025201, MELO3C025202, MELO3C025206, MELO3C025211, MELO3C025220, MELO3C025221, MELO3C025228, MELO3C025233, MELO3C025251, MELO3C025270, MELO3C025290, MELO3C025297, MELO3C025324, MELO3C025332, MELO3C025342, MELO3C025351, MELO3C025360, MELO3C025362, MELO3C025366, MELO3C025383,
MELO3C025407, MELO3C025410, MELO3C025418, MELO3C025423, MELO3C025430, MELO3C025436, MELO3C025440, MELO3C025450, MELO3C025464, MELO3C025496, MELO3C025504, MELO3C025505, MELO3C025506, MELO3C025512, MELO3C025517, MELO3C025528, MELO3C025529, MELO3C025563, MELO3C025576, MELO3C025581, MELO3C025584, MELO3C025597, MELO3C025603, MELO3C025607, MELO3C025608,
MELO3C025611, MELO3C025616, MELO3C025620, MELO3C025623, MELO3C025644, MELO3C025655, MELO3C025656, MELO3C025658, MELO3C025681, MELO3C025686, MELO3C025697, MELO3C025709, MELO3C025716, MELO3C025719, MELO3C025725, MELO3C025726, MELO3C025735, MELO3C025738, MELO3C025739, MELO3C025745, MELO3C025761, MELO3C025797, MELO3C025800, MELO3C025808, MELO3C025817,
MELO3C025844, MELO3C025856, MELO3C025858, MELO3C025859, MELO3C025868, MELO3C025872, MELO3C025875, MELO3C025878, MELO3C025891, MELO3C025893, MELO3C025950, MELO3C025956, MELO3C025971, MELO3C025983, MELO3C025986, MELO3C026002, MELO3C026008, MELO3C026014, MELO3C026019, MELO3C026025, MELO3C026031, MELO3C026032, MELO3C026050, MELO3C026062, MELO3C026078,
MELO3C026083, MELO3C026100, MELO3C026105, MELO3C026111, MELO3C026113, MELO3C026120, MELO3C026127, MELO3C026128, MELO3C026131, MELO3C026154, MELO3C026157, MELO3C026160, MELO3C026175, MELO3C026187, MELO3C026205, MELO3C026214, MELO3C026222, MELO3C026229, MELO3C026231, MELO3C026234, MELO3C026237, MELO3C026241, MELO3C026253, MELO3C026261, MELO3C026285,
MELO3C026289, MELO3C026309, MELO3C026311, MELO3C026312, MELO3C026321, MELO3C026322, MELO3C026332, MELO3C026342, MELO3C026358, MELO3C026371, MELO3C026372, MELO3C026376, MELO3C026378, MELO3C026402, MELO3C026408, MELO3C026426, MELO3C026429, MELO3C026502, MELO3C026510, MELO3C026514, MELO3C026515, MELO3C026516, MELO3C026520, MELO3C026525, MELO3C026529,
MELO3C026531, MELO3C026536, MELO3C026541, MELO3C026545, MELO3C026561, MELO3C026567, MELO3C026568, MELO3C026573, MELO3C026574, MELO3C026578, MELO3C026580, MELO3C026581, MELO3C026591, MELO3C026630, MELO3C026634, MELO3C026652, MELO3C026653, MELO3C026655, MELO3C026692, MELO3C026693, MELO3C026694, MELO3C026699, MELO3C026729, MELO3C026746, MELO3C026751,
MELO3C026755, MELO3C026772, MELO3C026781, MELO3C026792, MELO3C026802, MELO3C026806, MELO3C026817, MELO3C026829, MELO3C026832, MELO3C026840, MELO3C026857, MELO3C026862, MELO3C026864, MELO3C026872, MELO3C026879, MELO3C026884, MELO3C026892, MELO3C026915, MELO3C026946, MELO3C026959, MELO3C026961, MELO3C026965, MELO3C026979, MELO3C026986, MELO3C027001,
MELO3C027012, MELO3C027029, MELO3C027037, MELO3C027038, MELO3C027042, MELO3C027048, MELO3C027060, MELO3C027062, MELO3C027068, MELO3C027079, MELO3C027080, MELO3C027084, MELO3C027085, MELO3C027086, MELO3C027087, MELO3C027095, MELO3C027096, MELO3C027112, MELO3C027147, MELO3C027186, MELO3C027190, MELO3C027195, MELO3C027196, MELO3C027199, MELO3C027209,
MELO3C027224, MELO3C027227, MELO3C027251, MELO3C027264, MELO3C027266, MELO3C027279, MELO3C027283, MELO3C027293, MELO3C027299, MELO3C027319, MELO3C027328, MELO3C027333, MELO3C027335, MELO3C027342, MELO3C027346, MELO3C027367, MELO3C027375, MELO3C027397, MELO3C027412, MELO3C027419, MELO3C027422, MELO3C027427
